A KEGG organism pathway
Organism: Bombyx mori (domestic silkworm) (Eukaryotes > Animals > Insects > Lepidoptera)
Derived from the reference map by orthology, which does not show that the pathway is active here.

Reaction sequence 1:
(1) L-Leucine <=> 4-Methyl-2-oxopentanoate. L-Leucine + 2-Oxoglutarate <=> 4-Methyl-2-oxopentanoate + L-Glutamate (R01090, EC 2.6.1.42). Catalysed by branched-chain amino acid aminotransferase: Bcat (101736408).
(2) 4-Methyl-2-oxopentanoate + Enzyme N6-(lipoyl)lysine => [Dihydrolipoyllysine-residue (2-methylpropanoyl)transferase] S-(3-methylbutanoyl)dihydrolipoyllysine. 4-Methyl-2-oxopentanoate + Thiamin diphosphate <=> 3-Methyl-1-hydroxybutyl-ThPP + CO2 (R07601, EC 1.2.4.4). Catalysed by 2-oxoisovalerate dehydrogenase E1 component subunit alpha: BckdhA (101746491); 2-oxoisovalerate dehydrogenase E1 component subunit beta: BckdhB (101739671). Then: 3-Methyl-1-hydroxybutyl-ThPP + Enzyme N6-(lipoyl)lysine <=> [Dihydrolipoyllysine-residue (2-methylpropanoyl)transferase] S-(3-methylbutanoyl)dihydrolipoyllysine + Thiamin diphosphate (R07602, EC 1.2.4.4). Catalysed by 2-oxoisovalerate dehydrogenase E1 component subunit alpha: BckdhA; 2-oxoisovalerate dehydrogenase E1 component subunit beta: BckdhB.
(3) [Dihydrolipoyllysine-residue (2-methylpropanoyl)transferase] S-(3-methylbutanoyl)dihydrolipoyllysine => 3-Methylbutanoyl-CoA + Enzyme N6-(dihydrolipoyl)lysine. 3-Methylbutanoyl-CoA + Enzyme N6-(dihydrolipoyl)lysine <=> CoA + [Dihydrolipoyllysine-residue (2-methylpropanoyl)transferase] S-(3-methylbutanoyl)dihydrolipoyllysine (R04097, EC 2.3.1.168). Catalysed by 2-oxoisovalerate dehydrogenase E2 component (dihydrolipoyl transacylase): Dbct (101737060).
(4) Enzyme N6-(dihydrolipoyl)lysine => Enzyme N6-(lipoyl)lysine. Enzyme N6-(dihydrolipoyl)lysine + NAD+ <=> Enzyme N6-(lipoyl)lysine + NADH + H+ (R07618, EC 1.8.1.4). Catalysed by dihydrolipoyl dehydrogenase: DLDH (692608).
(5) From the product of step 3: 3-Methylbutanoyl-CoA => 3-Methylcrotonyl-CoA. 3-Methylbutanoyl-CoA + FAD <=> 3-Methylcrotonyl-CoA + FADH2 (R04095, EC 1.3.8.4, 1.3.8.7). Catalysed by acyl-CoA dehydrogenase: Mcad (101746258); isovaleryl-CoA dehydrogenase: Ivd (100190958).
(6) 3-Methylcrotonyl-CoA => 3-Methylglutaconyl-CoA. ATP + 3-Methylcrotonyl-CoA + HCO3- <=> ADP + Orthophosphate + 3-Methylglutaconyl-CoA (R04138, EC 6.4.1.4). Catalysed by 3-methylcrotonyl-CoA carboxylase alpha subunit: Mccc1 (101746892); 3-methylcrotonyl-CoA carboxylase beta subunit: Mccc2 (101744540).
(7) 3-Methylglutaconyl-CoA <=> (S)-3-Hydroxy-3-methylglutaryl-CoA. (S)-3-Hydroxy-3-methylglutaryl-CoA <=> 3-Methylglutaconyl-CoA + H2O (R02085, EC 4.2.1.18). Catalysed by methylglutaconyl-CoA hydratase: 101737137.
(8) (S)-3-Hydroxy-3-methylglutaryl-CoA => Acetoacetate. (S)-3-Hydroxy-3-methylglutaryl-CoA <=> Acetyl-CoA + Acetoacetate (R01360, EC 4.1.3.4). Catalysed by hydroxymethylglutaryl-CoA lyase: Hmgc (692821).

Further reactions:
- 3-Methyl-2-oxobutanoic acid + Thiamin diphosphate => 2-Methyl-1-hydroxypropyl-ThPP. 3-Methyl-2-oxobutanoic acid + Thiamin diphosphate <=> 2-Methyl-1-hydroxypropyl-ThPP + CO2 (R07599, EC 1.2.4.4). Catalysed by 2-oxoisovalerate dehydrogenase E1 component subunit alpha: BckdhA; 2-oxoisovalerate dehydrogenase E1 component subunit beta: BckdhB.
- 2-Methyl-1-hydroxypropyl-ThPP + Enzyme N6-(lipoyl)lysine <=> [Dihydrolipoyllysine-residue (2-methylpropanoyl)transferase] S-(2-methylpropanoyl)dihydrolipoyllysine + Thiamin diphosphate (R07600, EC 1.2.4.4). Catalysed by 2-oxoisovalerate dehydrogenase E1 component subunit alpha: BckdhA; 2-oxoisovalerate dehydrogenase E1 component subunit beta: BckdhB.
- (S)-3-Methyl-2-oxopentanoic acid + Thiamin diphosphate => 2-Methyl-1-hydroxybutyl-ThPP. (S)-3-Methyl-2-oxopentanoic acid + Thiamin diphosphate <=> 2-Methyl-1-hydroxybutyl-ThPP + CO2 (R07603, EC 1.2.4.4). Catalysed by 2-oxoisovalerate dehydrogenase E1 component subunit alpha: BckdhA; 2-oxoisovalerate dehydrogenase E1 component subunit beta: BckdhB.
- Enzyme N6-(lipoyl)lysine + 2-Methyl-1-hydroxybutyl-ThPP => [Dihydrolipoyllysine-residue (2-methylpropanoyl)transferase] S-(2-methylbutanoyl)dihydrolipoyllysine + Thiamin diphosphate. 2-Methyl-1-hydroxybutyl-ThPP + Enzyme N6-(lipoyl)lysine <=> [Dihydrolipoyllysine-residue (2-methylpropanoyl)transferase] S-(2-methylbutanoyl)dihydrolipoyllysine + Thiamin diphosphate (R07604, EC 1.2.4.4). Catalysed by 2-oxoisovalerate dehydrogenase E1 component subunit alpha: BckdhA; 2-oxoisovalerate dehydrogenase E1 component subunit beta: BckdhB.
- [Dihydrolipoyllysine-residue (2-methylpropanoyl)transferase] S-(2-methylbutanoyl)dihydrolipoyllysine => (S)-2-Methylbutanoyl-CoA + Enzyme N6-(dihydrolipoyl)lysine. (S)-2-Methylbutanoyl-CoA + Enzyme N6-(dihydrolipoyl)lysine <=> CoA + [Dihydrolipoyllysine-residue (2-methylpropanoyl)transferase] S-(2-methylbutanoyl)dihydrolipoyllysine (R03174, EC 2.3.1.168). Catalysed by 2-oxoisovalerate dehydrogenase E2 component (dihydrolipoyl transacylase): Dbct.
- (S)-2-Methylbutanoyl-CoA => 2-Methylbut-2-enoyl-CoA. (S)-2-Methylbutanoyl-CoA + Acceptor <=> 2-Methylbut-2-enoyl-CoA + Reduced acceptor (R03172, EC 1.3.8.1, 1.3.8.5, 1.3.8.7). Catalysed by butyryl-CoA dehydrogenase: Arc42 (101743734); acyl-CoA dehydrogenase: Mcad; short-chain 2-methylacyl-CoA dehydrogenase: Acade (733139).
- 2-Methylbut-2-enoyl-CoA => (2S,3S)-3-Hydroxy-2-methylbutanoyl-CoA. (2S,3S)-3-Hydroxy-2-methylbutanoyl-CoA <=> 2-Methylbut-2-enoyl-CoA + H2O (R04204, EC 4.2.1.17). Catalysed by enoyl-CoA hydratase: Echs1 (101745599); enoyl-CoA hydratase / long-chain 3-hydroxyacyl-CoA dehydrogenase: Mtpalpha (692820).
- (2S,3S)-3-Hydroxy-2-methylbutanoyl-CoA <=> 2-Methylacetoacetyl-CoA. (2S,3S)-3-Hydroxy-2-methylbutanoyl-CoA + NAD+ <=> 2-Methylacetoacetyl-CoA + NADH + H+ (R04203, EC 1.1.1.178, 1.1.1.35). Catalysed by 3-hydroxyacyl-CoA dehydrogenase: 3HCD (100862760), 732951; 3-hydroxyacyl-CoA dehydrogenase / 3-hydroxy-2-methylbutyryl-CoA dehydrogenase: 101744555, 732961.
- 2-Methylacetoacetyl-CoA => Propanoyl-CoA + Acetyl-CoA. Propanoyl-CoA + Acetyl-CoA <=> CoA + 2-Methylacetoacetyl-CoA (R00927, EC 2.3.1.16). Catalysed by acetyl-CoA acyltransferase 2: 105841738, 101738252, yip2 (100500748); acetyl-CoA acyltransferase: Mtpbeta (101738740).
- Acetyl-CoA <=> Acetoacetyl-CoA. 2 Acetyl-CoA <=> CoA + Acetoacetyl-CoA (R00238, EC 2.3.1.16, 2.3.1.9). Catalysed by acetyl-CoA C-acetyltransferase: Acat1 (100101202); acetyl-CoA acyltransferase 2: 105841738, 101738252, yip2; acetyl-CoA acyltransferase: Mtpbeta.
- Acetyl-CoA + Acetoacetyl-CoA => (S)-3-Hydroxy-3-methylglutaryl-CoA. (S)-3-Hydroxy-3-methylglutaryl-CoA + CoA <=> Acetyl-CoA + H2O + Acetoacetyl-CoA (R01978, EC 2.3.3.10). Catalysed by hydroxymethylglutaryl-CoA synthase: Hmg-s (100101203).
- [Dihydrolipoyllysine-residue (2-methylpropanoyl)transferase] S-(2-methylpropanoyl)dihydrolipoyllysine => 2-Methylpropanoyl-CoA + Enzyme N6-(dihydrolipoyl)lysine. 2-Methylpropanoyl-CoA + Enzyme N6-(dihydrolipoyl)lysine <=> CoA + [Dihydrolipoyllysine-residue (2-methylpropanoyl)transferase] S-(2-methylpropanoyl)dihydrolipoyllysine (R02662, EC 2.3.1.168). Catalysed by 2-oxoisovalerate dehydrogenase E2 component (dihydrolipoyl transacylase): Dbct.
- 2-Methylpropanoyl-CoA => 2-Methylprop-2-enoyl-CoA. 2-Methylpropanoyl-CoA + Acceptor <=> 2-Methylprop-2-enoyl-CoA + Reduced acceptor (R02661, EC 1.3.8.1, 1.3.8.5, 1.3.8.7). Catalysed by butyryl-CoA dehydrogenase: Arc42; acyl-CoA dehydrogenase: Mcad; short-chain 2-methylacyl-CoA dehydrogenase: Acade.
- 2-Methylprop-2-enoyl-CoA => (S)-3-Hydroxyisobutyryl-CoA. 2-Methylprop-2-enoyl-CoA + H2O <=> (S)-3-Hydroxyisobutyryl-CoA (R04224, EC 4.2.1.17). Catalysed by enoyl-CoA hydratase: Echs1; enoyl-CoA hydratase / long-chain 3-hydroxyacyl-CoA dehydrogenase: Mtpalpha.
- (S)-3-Hydroxyisobutyryl-CoA => (S)-3-Hydroxyisobutyrate. (S)-3-Hydroxyisobutyryl-CoA + H2O <=> CoA + (S)-3-Hydroxyisobutyrate (R05064, EC 3.1.2.4). Catalysed by 3-hydroxyisobutyryl-CoA hydrolase: Hibch (101741452).
- (S)-3-Hydroxyisobutyrate <=> (S)-Methylmalonate semialdehyde. (S)-3-Hydroxyisobutyrate + NAD+ <=> (S)-Methylmalonate semialdehyde + NADH + H+ (R05066, EC 1.1.1.31). Catalysed by 3-hydroxyisobutyrate/3-hydroxypropionate dehydrogenase: hibadh (100174823).
- (S)-Methylmalonate semialdehyde => Methylmalonate. (S)-Methylmalonate semialdehyde + NAD+ + H2O <=> Methylmalonate + NADH + H+ (R03869, EC 1.2.1.3). Catalysed by aldehyde dehydrogenase (NAD+): 105842100, 101740694, 692889, Aldh (733015), 692988; aldehyde dehydrogenase family 7 member A1: Aldh7A1 (101735616).
- Methylmalonate => (R)-Methylmalonyl-CoA. Methylmalonate + CoA + ATP <=> (R)-Methylmalonyl-CoA + AMP + Diphosphate (R03383, EC 6.2.1.-). Catalysed by malonyl-CoA/methylmalonyl-CoA synthetase: Acsf3 (101739309).
- 3-Methylcrotonyl-CoA <=> 3-Hydroxyisovaleryl-CoA. 3-Hydroxyisovaleryl-CoA <=> 3-Methylcrotonyl-CoA + H2O (R04137, EC 4.2.1.17). Catalysed by enoyl-CoA hydratase: Echs1; enoyl-CoA hydratase / long-chain 3-hydroxyacyl-CoA dehydrogenase: Mtpalpha.
- Acetoacetate <=> Acetoacetyl-CoA. Succinyl-CoA + Acetoacetate <=> Succinate + Acetoacetyl-CoA (R00410, EC 2.8.3.5). Catalysed by 3-oxoacid CoA-transferase: SCOT (101737459).
- L-Valine <=> 3-Methyl-2-oxobutanoic acid. L-Valine + 2-Oxoglutarate <=> 3-Methyl-2-oxobutanoic acid + L-Glutamate (R01214, EC 2.6.1.42). Catalysed by branched-chain amino acid aminotransferase: Bcat.
- (R)-3-Amino-2-methylpropanoate <=> 2-Methyl-3-oxopropanoate. (R)-3-Amino-2-methylpropanoate + Pyruvate <=> 2-Methyl-3-oxopropanoate + L-Alanine (R02050, EC 2.6.1.40). Catalysed by alanine-glyoxylate transaminase / (R)-3-amino-2-methylpropionate-pyruvate transaminase: 101737717, 101745259, 101744960.
- 2-Methyl-3-oxopropanoate => Propanoyl-CoA. 2-Methyl-3-oxopropanoate + CoA + NAD+ <=> Propanoyl-CoA + CO2 + NADH + H+ (R00922, EC 1.2.1.27). Catalysed by malonate-semialdehyde dehydrogenase (acetylating) / methylmalonate-semialdehyde dehydrogenase: 101737113.
- L-Isoleucine <=> (S)-3-Methyl-2-oxopentanoic acid. L-Isoleucine + 2-Oxoglutarate <=> (S)-3-Methyl-2-oxopentanoic acid + L-Glutamate (R02199, EC 2.6.1.42). Catalysed by branched-chain amino acid aminotransferase: Bcat.
- L-3-Aminoisobutanoate <=> (S)-Methylmalonate semialdehyde. L-3-Aminoisobutanoate + 2-Oxoglutarate <=> (S)-Methylmalonate semialdehyde + L-Glutamate (R04188, EC 2.6.1.22). Catalysed by 4-aminobutyrate aminotransferase / (S)-3-amino-2-methylpropionate transaminase: Gabat (101740449).

Name of this pathway: Valine, leucine and isoleucine degradation - Bombyx mori (domestic silkworm)
KEGG pathway bmor00280
Class: Metabolism > Amino acid metabolism

Modules complete in this genome:
- Leucine degradation, leucine => acetoacetate + acetyl-CoA (M00036)
